Organism: Punica granatum
Source: MapMan bin assignment (PLAZA 5.0)

Genes assigned to this bin (1):
- PGR142G2080

MapMan bin: External stimuli response > pathogen > defense mechanisms > systemic acquired resistance (SAR) > regulatory protein (NPR1)
Identifier: 26.9.3.1.1
Parent bin: External stimuli response > pathogen > defense mechanisms > systemic acquired resistance (SAR)
